# Chromatin organisation > post-translational histone modification > histone acetylation > NuA4 histone acetyltransferase complex > assembly platform > platform component EAF1

Organism: Malus domestica
Source: MapMan bin assignment (PLAZA 5.0)

Genes assigned to this bin (3):
- MD05G1151200
- MD10G1163500
- MD05G1174400

Identifier: 12.3.1.1.2.1
Parent bin: Chromatin organisation > post-translational histone modification > histone acetylation > NuA4 histone acetyltransferase complex > assembly platform
